Menaquinone biosynthesis in Jiangella anatolica

Class: Quinol/quinone metabolism. Proteins placed by automatic annotation (unreviewed entries).

Sub-pathway: menaquinol from 1,4-dihydroxy-2-naphthoate
Step 1 of 2: 1,4-dihydroxy-2-naphthoate polyprenyltransferase (EC 2.5.1.74). Genes: menA (C1I92_13590, A0A2W2CBE3)
  an all-trans-polyprenyl diphosphate + 1,4-dihydroxy-2-naphthoate + H(+) = a 2-demethylmenaquinol + CO2 + diphosphate [RHEA:26478]
Step 2 of 2: demethylmenaquinone methyltransferase (EC 2.1.1.163). Genes: menG (C1I92_06915, A0A2W2BD37)
  a 2-demethylmenaquinol + S-adenosyl-L-methionine = a menaquinol + S-adenosyl-L-homocysteine + H(+) [RHEA:42640]

Not placed at a step:
Member: o-succinylbenzoate synthase (EC 4.2.1.113). Genes: menC (C1I92_15200, A0A2W2C4A8)
  (1R,6R)-6-hydroxy-2-succinyl-cyclohexa-2,4-diene-1-carboxylate = 2-succinylbenzoate + H2O [RHEA:10196]
Member: 2-succinyl-5-enolpyruvyl-6-hydroxy-3-cyclohexene-1-carboxylic-acid synthase (EC 2.2.1.9). Genes: menD (C1I92_06935, A0A2W2CHK2)
  isochorismate + 2-oxoglutarate + H(+) = 5-enolpyruvoyl-6-hydroxy-2-succinyl-cyclohex-3-ene-1-carboxylate + CO2 [RHEA:25593]
Member: 1,4-dihydroxy-2-naphthoyl-CoA synthase (EC 4.1.3.36). Genes: menB (C1I92_13565, A0A2W2B6N0), menB (C1I92_12980, A0A2W2C561)
  2-succinylbenzoyl-CoA + H(+) = 1,4-dihydroxy-2-naphthoyl-CoA + H2O [RHEA:26562]
Other members. Genes: menC (C1I92_23105, A0A2W2BY32), menC (C1I92_17165, A0A2W2C965)
